Pathway: Folate transport and metabolism - Streptomyces mobaraensis
KEGG pathway smob04981
Organism: Streptomyces mobaraensis (Prokaryotes > Bacteria > Actinomycetota > Streptomyces)
The steps and any description are KEGG's general ones. This genome's genes are matched to them by orthology.
Only part of this genome's gene assignments is listed here.
Class: Organismal Systems > Digestive system

[Genes]
- J7W19_25430: dihydrofolate reductase [K00287; EC 1.5.1.3]
- mmuM (J7W19_24765): homocysteine S-methyltransferase [K00547; EC 2.1.1.10]
- metH (J7W19_05990): methionine synthase [K00548; EC 2.1.1.13]
- J7W19_25425: thymidylate synthase [K00560; EC 2.1.1.45]
- J7W19_22225: serine hydroxymethyltransferase [K00600; EC 2.1.2.1]
- J7W19_22760: serine hydroxymethyltransferase [K00600; EC 2.1.2.1]
- J7W19_13120: 5-formyltetrahydrofolate cyclo-ligase [K01934; EC 6.3.3.2]
